Thiamine biosynthesis in Thermoleophilum album YS-3

Genome GCF_028867705.1 (Actinomycetota); 8 of 11 orthologous groups present.

- ThiC, 4-amino-2-methyl-5-hydroxymethylpyrimidine (HMP) synthase ThiC (COG0422; EC 4.1.99.17): JDY09_RS05705 (WP_274715965.1, 460 aa)
  5-amino-1-(5-phospho-beta-D-ribosyl)imidazole + S-adenosyl-L-methionine = 4-amino-2-methyl-5-(phosphooxymethyl)pyrimidine + CO + 5'-deoxyadenosine + formate + L-methionine + 3 H(+)
- ThiD, Hydroxymethylpyrimidine/phosphomethylpyrimidine kinase (COG0351; EC 2.7.1.49;EC 2.7.4.7): JDY09_RS04090 (WP_274717782.1, 333 aa)
  4-amino-5-hydroxymethyl-2-methylpyrimidine + ATP = 4-amino-2-methyl-5-(phosphooxymethyl)pyrimidine + ADP + H(+); 4-amino-2-methyl-5-(phosphooxymethyl)pyrimidine + ATP = 4-amino-2-methyl-5-(diphosphooxymethyl)pyrimidine + ADP
- ThiS, Sulfur carrier protein ThiS (COG2104): JDY09_RS00430 (WP_274716849.1, 85 aa)
- ThiE, Thiamine monophosphate synthase (COG0352; EC 2.5.1.3): JDY09_RS00410 (WP_274716846.1, 215 aa)
  (1) 2-[(2R,5Z)-2-carboxy-4-methylthiazol-5(2H)-ylidene]ethyl phosphate + 4-amino-2-methyl-5-(diphosphooxymethyl)pyrimidine + 2 H(+) = thiamine phosphate + CO2 + diphosphate. (2) 2-(2-carboxy-4-methylthiazol-5-yl)ethyl phosphate + 4-amino-2-methyl-5-(diphosphooxymethyl)pyrimidine + 2 H(+) = thiamine phosphate + CO2 + diphosphate. (3) 4-methyl-5-(2-phosphooxyethyl)-thiazole + 4-amino-2-methyl-5-(diphosphooxymethyl)pyrimidine + H(+) = thiamine phosphate + diphosphate
- ThiI, Adenylyl- and sulfurtransferase ThiI (COG0301; EC 2.8.1.4): JDY09_RS00995 (WP_274716986.1, 406 aa)
  [ThiI sulfur-carrier protein]-S-sulfanyl-L-cysteine + a uridine in tRNA + 2 reduced [2Fe-2S]-[ferredoxin] + ATP + H(+) = [ThiI sulfur-carrier protein]-L-cysteine + a 4-thiouridine in tRNA + 2 oxidized [2Fe-2S]-[ferredoxin] + AMP + diphosphate
- ThiG, Thiazole synthase ThiGH, ThiG subunit (COG2022; EC 2.8.1.10): JDY09_RS00435 (WP_274716850.1, 256 aa)
  [ThiS sulfur-carrier protein]-C-terminal-Gly-aminoethanethioate + 2-iminoacetate + 1-deoxy-D-xylulose 5-phosphate = [ThiS sulfur-carrier protein]-C-terminal Gly-Gly + 2-[(2R,5Z)-2-carboxy-4-methylthiazol-5(2H)-ylidene]ethyl phosphate + 2 H2O + H(+)
- ThiH, 2-iminoacetate synthase ThiH (COG1060; EC 4.1.99.19): JDY09_RS03370 (WP_274717622.1, 742 aa)
  L-tyrosine + S-adenosyl-L-methionine + NADPH = 2-iminoacetate + 4-methylphenol + 5'-deoxyadenosine + L-methionine + NADP(+)
- ThiL, Thiamine monophosphate kinase (COG0611; EC 2.7.4.16): JDY09_RS09665 (WP_274716720.1, 314 aa)
  thiamine phosphate + ATP = thiamine diphosphate + ADP
Not found in this genome: ThiM (COG2145), ThiN (COG1564), ThiR (COG1992)
